Subunit: HLCS
Organism: Homo sapiens

Predicted complexes listed under this subunit:
HLCS, TBC1D20 [hu.MAP3]
HLCS, TMC7, TBC1D20 [hu.MAP3]
HLCS, CATSPERD, TBC1D20 [hu.MAP2]